Organism: Prescottella equi DSSKP-R-001, genome GCF_003013675.1 (Actinomycetota); 9 of 12 orthologous groups of one pathway present.

- MenF, Isochorismate synthase (COG1169; EC 5.4.4.2): C7H75_RS04300 (WP_106850979.1, 381 aa), C7H75_RS21195 (WP_106851792.1, 379 aa)
  chorismate = isochorismate
- MenD, 2-succinyl-5-enolpyruvyl-6-hydroxy-3-cyclohexene-1-carboxylate synthase (COG1165; EC 2.2.1.9): C7H75_RS19250 (WP_106852044.1, 548 aa)
  isochorismate + 2-oxoglutarate + H(+) = 5-enolpyruvoyl-6-hydroxy-2-succinyl-cyclohex-3-ene-1-carboxylate + CO2
- MenH, 2-succinyl-6-hydroxy-2,4-cyclohexadiene-1-carboxylate synthase (COG0596; EC 4.2.99.20): C7H75_RS00040 (WP_013414373.1, 306 aa), C7H75_RS00645 (WP_005516405.1, 278 aa), C7H75_RS01080 (WP_013414528.1, 292 aa), C7H75_RS01880 (WP_233281847.1, 312 aa), C7H75_RS02265 (WP_022593746.1, 288 aa), C7H75_RS02345 (WP_022593772.1, 318 aa), C7H75_RS02425 (WP_106851975.1, 290 aa), C7H75_RS02620 (WP_022593832.1, 311 aa), C7H75_RS03310 (WP_106850932.1, 245 aa), C7H75_RS03600 (WP_022594040.1, 301 aa), C7H75_RS03735 (WP_106850950.1, 359 aa), C7H75_RS04000 (WP_005515495.1, 266 aa), C7H75_RS08205 (WP_233281879.1, 291 aa), C7H75_RS08285 (WP_233281880.1, 272 aa), C7H75_RS08315 (WP_013415422.1, 293 aa), C7H75_RS08560 (WP_106851218.1, 450 aa), C7H75_RS09585 (WP_106851287.1, 298 aa), C7H75_RS11010 (WP_022595547.1, 345 aa), C7H75_RS11240 (WP_005513585.1, 283 aa), C7H75_RS11990 (WP_106851380.1, 290 aa), C7H75_RS12970 (WP_106851431.1, 247 aa), C7H75_RS13530 (WP_106852014.1, 299 aa), C7H75_RS15120 (WP_081120467.1, 318 aa), C7H75_RS15910 (WP_106851579.1, 287 aa), C7H75_RS16070 (WP_106851587.1, 281 aa), C7H75_RS16995 (WP_084984988.1, 332 aa), C7H75_RS17205 (WP_044991357.1, 258 aa), C7H75_RS17605 (WP_081186861.1, 395 aa), C7H75_RS18160 (WP_013416837.1, 256 aa), C7H75_RS18305 (WP_005518467.1, 289 aa), C7H75_RS18345 (WP_106851671.1, 272 aa), C7H75_RS18405 (WP_081182754.1, 364 aa), C7H75_RS19685 (WP_106851718.1, 293 aa), C7H75_RS19755 (WP_044991351.1, 270 aa), C7H75_RS19810 (WP_005518019.1, 344 aa), C7H75_RS20425 (WP_069855929.1, 238 aa), C7H75_RS21565 (WP_175280050.1, 263 aa), C7H75_RS21765 (WP_022598125.1, 325 aa), C7H75_RS21800 (WP_106851825.1, 294 aa), C7H75_RS22255 (WP_081122226.1, 290 aa), C7H75_RS22305 (WP_081122229.1, 283 aa), C7H75_RS22345 (WP_106851850.1, 290 aa), C7H75_RS22375 (WP_172504542.1, 283 aa), C7H75_RS22570 (WP_013417433.1, 288 aa), C7H75_RS22815 (WP_013417470.1, 253 aa), C7H75_RS22880 (WP_064076310.1, 285 aa)
  5-enolpyruvoyl-6-hydroxy-2-succinyl-cyclohex-3-ene-1-carboxylate = (1R,6R)-6-hydroxy-2-succinyl-cyclohexa-2,4-diene-1-carboxylate + pyruvate
- MenE/FadK, O-succinylbenzoic acid-CoA ligase (COG0318; EC 6.2.1.26): C7H75_RS00320 (WP_022593252.1, 477 aa), C7H75_RS00400 (WP_084924109.1, 541 aa), C7H75_RS00960 (WP_005516312.1, 631 aa), C7H75_RS01945 (WP_106850880.1, 514 aa), C7H75_RS02010 (WP_005516049.1, 532 aa), C7H75_RS03285 (WP_106850931.1, 560 aa), C7H75_RS03705 (WP_013414859.1, 525 aa), C7H75_RS03875 (WP_022594109.1, 549 aa), C7H75_RS03885 (WP_106850956.1, 543 aa), C7H75_RS06225 (WP_081183203.1, 511 aa), C7H75_RS06445 (WP_013415153.1, 552 aa), C7H75_RS07025 (WP_106851138.1, 542 aa), C7H75_RS07845 (WP_084847842.1, 541 aa), C7H75_RS08020 (WP_106851998.1, 467 aa), C7H75_RS08080 (WP_175280025.1, 591 aa), C7H75_RS08325 (WP_106851199.1, 501 aa), C7H75_RS08695 (WP_106851226.1, 500 aa), C7H75_RS09360 (WP_106851280.1, 512 aa), C7H75_RS10415 (WP_106851321.1, 540 aa), C7H75_RS11615 (WP_233281921.1, 504 aa), C7H75_RS13315 (WP_084869722.1, 1011 aa), C7H75_RS17110 (WP_060934501.1, 547 aa), C7H75_RS18315 (WP_013416856.1, 533 aa), C7H75_RS18800 (WP_106851687.1, 550 aa), C7H75_RS18835 (WP_037086075.1, 540 aa), C7H75_RS19355 (WP_106851701.1, 388 aa), C7H75_RS19940 (WP_081187170.1, 545 aa), C7H75_RS20755 (WP_106851758.1, 525 aa), C7H75_RS21810 (WP_106851827.1, 552 aa), C7H75_RS21955 (WP_084870180.1, 533 aa), C7H75_RS22165 (WP_084847796.1, 548 aa), C7H75_RS22220 (WP_041674462.1, 546 aa), C7H75_RS22295 (WP_106852059.1, 501 aa), C7H75_RS22440 (WP_037085920.1, 546 aa), C7H75_RS22445 (WP_081122242.1, 554 aa), C7H75_RS22595 (WP_081184127.1, 539 aa), C7H75_RS23280 (WP_106851897.1, 536 aa), C7H75_RS23295 (WP_081183986.1, 528 aa), C7H75_RS23415 (WP_064059443.1, 512 aa), C7H75_RS23500 (WP_084986134.1, 540 aa), C7H75_RS25380 (WP_231814319.1, 510 aa)
  2-succinylbenzoate + ATP + CoA = 2-succinylbenzoyl-CoA + AMP + diphosphate
- MenB, 1,4-dihydroxy-2-naphthoyl-CoA synthase (COG0447; EC 4.1.3.36): C7H75_RS19280 (WP_005518191.1, 297 aa)
  2-succinylbenzoyl-CoA + H(+) = 1,4-dihydroxy-2-naphthoyl-CoA + H2O
- FadM, 1,4-dihydroxy-2-naphthoyl-CoA hydrolase (COG0824; EC 3.1.2.28): C7H75_RS09415 (WP_084848406.1, 152 aa), C7H75_RS15940 (WP_005512191.1, 155 aa), C7H75_RS15950 (WP_005512189.1, 140 aa)
  1,4-dihydroxy-2-naphthoyl-CoA + H2O = 1,4-dihydroxy-2-naphthoate + CoA + H(+)
- MenA, 1,4-dihydroxy-2-naphthoate polyprenyltransferase (COG1575; EC 2.5.1.74): C7H75_RS19385 (WP_084866113.1, 289 aa)
  an all-trans-polyprenyl diphosphate + 1,4-dihydroxy-2-naphthoate + H(+) = a 2-demethylmenaquinol + CO2 + diphosphate
- Add, 6-amino-6-deoxyfutalosine deaminase (COG1816; EC 3.5.4.40): C7H75_RS08335 (WP_262510143.1, 320 aa), C7H75_RS17955 (WP_084847476.1, 362 aa)
  6-amino-6-deoxyfutalosine + H2O + H(+) = futalosine + NH4(+)
- MtnN, Futalosine hydrolase (COG0775; EC 3.2.2.26): C7H75_RS16880 (WP_022597003.1, 187 aa)
  futalosine + H2O = dehypoxanthine futalosine + hypoxanthine
Not found in this genome: MenC (COG1441), MqnA (COG1427), MqnD (COG2107)

Pathway or system: Menaquinone biosynthesis.
